Glycosylphosphatidylinositol-anchor biosynthesis in Kocuria rhizophila DC2201

Class: Glycolipid biosynthesis. Proteins placed by automatic annotation (unreviewed entries).

Other members. Genes: KRH_08310 (B2GKP9)
